Selenocysteinyl-tRNA(Sec) biosynthesis in Anolis carolinensis

Class: Aminoacyl-tRNA biosynthesis. Proteins placed by automatic annotation (unreviewed entries).

Sub-pathway: selenocysteinyl-tRNA(Sec) from L-seryl-tRNA(Sec) (archaeal/eukaryal route)
Step 2 of 2: O-phospho-L-seryl-tRNA(Sec):L-selenocysteinyl-tRNA synthase (EC 2.9.1.2). Genes: sepsecs (H9GJZ0)
  O-phospho-L-seryl-tRNA(Sec) + selenophosphate + H2O = L-selenocysteinyl-tRNA(Sec) + 2 phosphate [RHEA:25041]
